A KEGG organism pathway
Organism: Ictidomys tridecemlineatus (thirteen-lined ground squirrel) (Eukaryotes > Animals > Mammals > Rodents)
The steps and any description are KEGG's general ones. This genome's genes are matched to them by orthology.

Interactions and regulation (reference wiring, genes placed by orthology):
* Lyn phosphorylates Cd79a, Cd79b, Btk, Syk and Cd19.
* Lyn activates Dapp1 by phosphorylation.
* Lyn activates Bank1.
* Syk phosphorylates Blnk and Plcg2.
* Syk activates Pik3ap1 by phosphorylation.
* Blnk binds Btk and Grb2.
* Btk phosphorylates Plcg2.
* Plcg2 binds Blnk.
* Plcg2 is linked to Rasgrp3 and Prkcb via Diacylglycerol.
* Plcg2 activates D-myo-Inositol 1,4,5-trisphosphate.
* Prkcb activates Card11/101972359 [CARD11] by phosphorylation.
* Rasgrp3 activates Hras/Kras/Nras.
* Hras/Kras/Nras acts indirectly on Fos/Jun.
* Hras/Kras/Nras activates Raf1.
* Raf1 activates Map2k1/Map2k2 by phosphorylation.
* Map2k1/Map2k2 activates Mapk3/Mapk1 by phosphorylation.
* Mapk3/Mapk1 activates Fos/Jun by phosphorylation.
* Grb2 binds Sos1/Sos2.
* Sos1/Sos2 activates Rasgrp3.
* Pik3ap1 binds Pik3cb group (Pik3cb, Pik3ca, Pik3cd, Pik3r1, Pik3r2, Pik3r3, 101962660 [PIK3CA_B_D], 101965906 [PIK3CA_B_D], 101968896 [PIK3CA_B_D]).
* Pik3cb group is linked to Akt2/Akt1/Akt3 via Phosphatidylinositol-3,4,5-trisphosphate.
* Akt2/Akt1/Akt3 inhibits Gsk3b by phosphorylation.
* Akt2/Akt1/Akt3 phosphorylates the complex of Ikbkb + Ikbkg + Chuk.
* Dapp1 activates Rac1/Rac2/Rac3.
* Bank1 binds Plcg2.
* Cd19 activates Pik3cb group and Vav2/Vav1/Vav3.
* Ptpn6 binds 101957030 [LILR] group (101957030 [LILR], 101975384 [LILR], 101976521 [LILR], 101977354 [LILR], 110597173 [LILR], 110597288 [LILR]), Cd22 and Cd72.
* Ptpn6 inhibits Btk and Syk by dephosphorylation.
* Blk binds Bank1.
* Blk activates Plcg2 by phosphorylation.
* Vav2/Vav1/Vav3 binds Blnk.
* Vav2/Vav1/Vav3 activates Rac1/Rac2/Rac3.
* Calcium cation activates Ppp3cb group (Ppp3cb, Ppp3ca, Ppp3cc, Ppp3r1, Ppp3r2).
* Ppp3cb group dephosphorylates Nfatc2/Nfatc1/Nfatc3.
* Inpp5d/Inppl1 binds Fcgr2b.
* Inpp5d/Inppl1 inhibits Phosphatidylinositol-3,4,5-trisphosphate by dephosphorylation.
* The complex of Malt1 + Bcl10 + Card11/101972359 [CARD11] activates Ikbkg by ubiquitination.
* Ikbkb phosphorylates Nfkbib/Nfkbia/Nfkbie.
* Nfkbib/Nfkbia/Nfkbie dissociates from Nfkb1/Rela.

Genes:
* Jun (101954731): transcription factor AP-1 [K04448]
* Prkcb (101954994): protein kinase C beta type [K19662; EC 2.7.11.13]
* Chuk (101955124): inhibitor of nuclear factor kappa-B kinase subunit alpha [K04467; EC 2.7.11.10]
* Ikbkg (101955264): NF-kappa-B essential modulator isoform X5 [K07210]
* Rela (101955316): transcription factor p65 [K04735]
* Akt2 (101955522): RAC-beta serine/threonine-protein kinase [K04456; EC 2.7.11.1]
* Fcgr2b (101956154): low affinity immunoglobulin gamma Fc region receptor II-b isoform X2 [K12560]
* Cd19 (101956164): B-lymphocyte antigen CD19 [K06465]
* Pik3ap1 (101956589): phosphoinositide 3-kinase adapter protein 1 [K12230]
* Nfatc1 (101956975): nuclear factor of activated T-cells, cytoplasmic 1 isoform X1 [K04446]
* 101957030: leukocyte immunoglobulin-like receptor [K06512]
* Blk (101957284): tyrosine-protein kinase Blk [K08890; EC 2.7.10.2]
* Mapk3 (101957333): mitogen-activated protein kinase 3 [K04371; EC 2.7.11.24]
* Ikbkb (101957398): inhibitor of nuclear factor kappa-B kinase subunit beta isoform X1 [K07209; EC 2.7.11.10]
* Cd72 (101958008): B-cell differentiation antigen CD72 [K06504]
* Vav2 (101958429): LOW QUALITY PROTEIN: guanine nucleotide exchange factor VAV2 [K05730]
* Cd79a (101958717): B-cell antigen receptor complex-associated protein alpha chain [K06506]
* Grb2 (101959359): growth factor receptor-bound protein 2 [K04364]
* Fos (101959407): proto-oncogene c-Fos [K04379]
* Hras (101959985): GTPase HRas isoform X2 [K02833]
* Ppp3r1 (101960354): calcineurin subunit B type 1 isoform X2 [K06268]
* Rac3 (101960404): ras-related C3 botulinum toxin substrate 3 [K07861]
* Sos1 (101960867): son of sevenless homolog 1 isoform X1 [K03099]
* Pik3r1 (101962360): phosphatidylinositol 3-kinase regulatory subunit alpha isoform X1 [K02649]
* 101962660: phosphatidylinositol-4,5-bisphosphate 3-kinase catalytic subunit alpha/beta/delta [K00922; EC 2.7.1.153]
* Vav1 (101962974): proto-oncogene vav [K05730]
* Sos2 (101963124): son of sevenless homolog 2 [K03099]
* Rac1 (101963776): ras-related C3 botulinum toxin substrate 1 [K04392]
* Kras (101964114): GTPase KRas isoform X1 [K07827]
* Pik3r2 (101964684): phosphatidylinositol 3-kinase regulatory subunit beta [K02649]
* Nfatc3 (101965203): nuclear factor of activated T-cells, cytoplasmic 3 isoform X1 [K17333]
* 101965906: phosphatidylinositol-4,5-bisphosphate 3-kinase catalytic subunit alpha/beta/delta [K00922; EC 2.7.1.153]
* Btk (101966579): tyrosine-protein kinase BTK isoform X2 [K07370; EC 2.7.10.2]
* Nfkbia (101966799): NF-kappa-B inhibitor alpha [K04734]
* Bank1 (101966898): B-cell scaffold protein with ankyrin repeats [K26239]
* Card11 (101967440): caspase recruitment domain-containing protein 11 isoform X1 [K07367]
* Inppl1 (101967750): phosphatidylinositol 3,4,5-trisphosphate 5-phosphatase 2 isoform X2 [K15909; EC 3.1.3.86]
* Lyn (101967940): tyrosine-protein kinase Lyn isoform X1 [K05854; EC 2.7.10.2]
* Cd81 (101968697): CD81 antigen [K06508]
* 101968896: phosphatidylinositol-4,5-bisphosphate 3-kinase catalytic subunit alpha/beta/delta [K00922; EC 2.7.1.153]
* Bcl10 (101969706): B-cell lymphoma/leukemia 10 [K07368]
* Akt1 (101969987): RAC-alpha serine/threonine-protein kinase isoform X1 [K04456; EC 2.7.11.1]
* Ppp3cb (101970348): serine/threonine-protein phosphatase 2B catalytic subunit beta isoform isoform X8 [K04348; EC 3.1.3.16]
* Mapk1 (101970679): mitogen-activated protein kinase 1 [K04371; EC 2.7.11.24]
* Pik3cb (101970750): phosphatidylinositol 4,5-bisphosphate 3-kinase catalytic subunit beta isoform [K00922; EC 2.7.1.153]
* Map2k1 (101971364): dual specificity mitogen-activated protein kinase kinase 1 isoform X1 [K04368; EC 2.7.12.2]
* Malt1 (101971784): mucosa-associated lymphoid tissue lymphoma translocation protein 1 isoform X2 [K07369; EC 3.4.22.-]
* Cd22 (101971821): B-cell receptor CD22 [K06467]
* Akt3 (101972098): RAC-gamma serine/threonine-protein kinase isoform X1 [K04456; EC 2.7.11.1]
* 101972359: caspase recruitment domain-containing protein 11 [K07367]
* Blnk (101972414): B-cell linker protein isoform X2 [K07371]
* Nfkb1 (101972573): nuclear factor NF-kappa-B p105 subunit isoform X2 [K02580]
* Pik3r3 (101972903): phosphatidylinositol 3-kinase regulatory subunit gamma [K02649]
* Plcg2 (101973111): 1-phosphatidylinositol 4,5-bisphosphate phosphodiesterase gamma-2 [K05859; EC 3.1.4.11]
* Ppp3ca (101973345): serine/threonine-protein phosphatase 2B catalytic subunit alpha isoform isoform X1 [K04348; EC 3.1.3.16]
* Nfkbie (101973690): NF-kappa-B inhibitor epsilon [K05872]
* Rac2 (101973902): ras-related C3 botulinum toxin substrate 2 [K07860]
* Cd79b (101974764): B-cell antigen receptor complex-associated protein beta chain [K06507]
* Map2k2 (101974776): dual specificity mitogen-activated protein kinase kinase 2 [K04369; EC 2.7.12.2]
* Syk (101975184): tyrosine-protein kinase SYK [K05855; EC 2.7.10.2]
* 101975384: leukocyte immunoglobulin-like receptor [K06512]
* Ppp3cc (101975512): serine/threonine-protein phosphatase 2B catalytic subunit gamma isoform isoform X1 [K04348; EC 3.1.3.16]
* Dapp1 (101975690): dual adapter for phosphotyrosine and 3-phosphotyrosine and 3-phosphoinositide [K12229]
* Nras (101975906): GTPase NRas [K07828]
* Raf1 (101976082): RAF proto-oncogene serine/threonine-protein kinase isoform X1 [K04366; EC 2.7.11.1]
* Pik3ca (101976353): phosphatidylinositol 4,5-bisphosphate 3-kinase catalytic subunit alpha isoform [K00922; EC 2.7.1.153]
* 101976521: leukocyte immunoglobulin-like receptor [K06512]
* Gsk3b (101976552): glycogen synthase kinase-3 beta isoform X1 [K03083; EC 2.7.11.26]
* Rasgrp3 (101976716): ras guanyl-releasing protein 3 isoform X1 [K12362]
* Nfatc2 (101976824): nuclear factor of activated T-cells, cytoplasmic 2 [K17332]
* Inpp5d (101976904): phosphatidylinositol 3,4,5-trisphosphate 5-phosphatase 1 isoform X1 [K03084; EC 3.1.3.86]
* Ptpn6 (101977333): tyrosine-protein phosphatase non-receptor type 6 isoform X1 [K05697; EC 3.1.3.48]
* 101977354: leukocyte immunoglobulin-like receptor [K06512]
* Vav3 (101977694): guanine nucleotide exchange factor VAV3 isoform X2 [K05730]
* Ppp3r2 (101977831): calcineurin subunit B type 2 [K06268]
* Pik3cd (101978230): phosphatidylinositol 4,5-bisphosphate 3-kinase catalytic subunit delta isoform isoform X1 [K00922; EC 2.7.1.153]
* Nfkbib (101978426): NF-kappa-B inhibitor beta [K02581]
* 110597173: leukocyte immunoglobulin-like receptor [K06512]
* 110597288: leukocyte immunoglobulin-like receptor [K06512]
* Cr2 (110598586): complement receptor type 2 [K04012]

Compounds on the reference map, across all species:
Calcium cation; Diacylglycerol; D-myo-Inositol 1,4,5-trisphosphate; Phosphatidylinositol-3,4,5-trisphosphate

Name of this pathway: B cell receptor signaling pathway - Ictidomys tridecemlineatus (thirteen-lined ground squirrel)
KEGG pathway iti04662
Class: Organismal Systems > Immune system

B cells are an important component of adaptive immunity. They produce and secrete millions of different antibody molecules, each of which recognizes a different (foreign) antigen. The B cell receptor (BCR) is an integral membrane protein complex that is composed of two immunoglobulin (Ig) heavy chains, two Ig light chains and two heterodimers of Ig-alpha and Ig-beta. After BCR ligation by antigen, three main protein tyrosine kinases (PTKs) -the SRC-family kinase LYN, SYK and the TEC-family kinase BTK- are activated. Phosphatidylinositol 3-kinase (PI3K) and phospholipase C-gamma 2 (PLC-gamma 2) are important downstream effectors of BCR signalling. This signalling ultimately results in the expression of immediate early genes that further activate the expression of other genes involved in B cell proliferation, differentiation and Ig production as well as other processes.

Related pathways:
* MAPK signaling pathway; Calcium signaling pathway; NF-kappa B signaling pathway; Ubiquitin mediated proteolysis; PI3K-Akt signaling pathway; Complement and coagulation cascades; Regulation of actin cytoskeleton
